IMP biosynthesis via de novo pathway in Pigmentiphaga humi

Class: Purine metabolism. Proteins placed by automatic annotation (unreviewed entries).

Sub-pathway: IMP from 5-formamido-1-(5-phospho-D-ribosyl)imidazole-4-carboxamide
Step 1 of 1: IMP cyclohydrolase (EC 3.5.4.10); phosphoribosylaminoimidazolecarboxamide formyltransferase (EC 2.1.2.3). Genes: purH (PIGHUM_04167, A0A3P4B804)
  IMP + H2O = 5-formamido-1-(5-phospho-D-ribosyl)imidazole-4-carboxamide [RHEA:18445]
  (6R)-10-formyltetrahydrofolate + 5-amino-1-(5-phospho-beta-D-ribosyl)imidazole-4-carboxamide = 5-formamido-1-(5-phospho-D-ribosyl)imidazole-4-carboxamide + (6S)-5,6,7,8-tetrahydrofolate [RHEA:22192]

Sub-pathway: N(1)-(5-phospho-D-ribosyl)glycinamide from 5-phospho-alpha-D-ribose 1-diphosphate
Step 1 of 2: amidophosphoribosyltransferase (EC 2.4.2.14). Genes: purF (PIGHUM_02458, A0A3P4B4D4)
  5-phospho-beta-D-ribosylamine + L-glutamate + diphosphate = 5-phospho-alpha-D-ribose 1-diphosphate + L-glutamine + H2O [RHEA:14905]
Step 2 of 2: phosphoribosylamine--glycine ligase (EC 6.3.4.13). Genes: purD (PIGHUM_01013, A0A3P4AXZ9)
  5-phospho-beta-D-ribosylamine + glycine + ATP = N(1)-(5-phospho-beta-D-ribosyl)glycinamide + ADP + phosphate + H(+) [RHEA:17453]

Sub-pathway: N(2)-formyl-N(1)-(5-phospho-D-ribosyl)glycinamide from N(1)-(5-phospho-D-ribosyl)glycinamide (10-formyl THF route)
Step 1 of 1: phosphoribosylglycinamide formyltransferase 1 (EC 2.1.2.2). Genes: purN (PIGHUM_03345, A0A3P4B4P3)
  N(1)-(5-phospho-beta-D-ribosyl)glycinamide + (6R)-10-formyltetrahydrofolate = N(2)-formyl-N(1)-(5-phospho-beta-D-ribosyl)glycinamide + (6S)-5,6,7,8-tetrahydrofolate + H(+) [RHEA:15053]

Sub-pathway: N(2)-formyl-N(1)-(5-phospho-D-ribosyl)glycinamide from N(1)-(5-phospho-D-ribosyl)glycinamide (formate route)
Step 1 of 1: phosphoribosylglycinamide formyltransferase 2 (EC 6.3.1.21). Genes: purT (PIGHUM_01750, A0A3P4B060)
  N(1)-(5-phospho-beta-D-ribosyl)glycinamide + formate + ATP = N(2)-formyl-N(1)-(5-phospho-beta-D-ribosyl)glycinamide + ADP + phosphate + H(+) [RHEA:24829]

Sub-pathway: 5-amino-1-(5-phospho-D-ribosyl)imidazole from N(2)-formyl-N(1)-(5-phospho-D-ribosyl)glycinamide
Step 1 of 2: phosphoribosylformylglycinamidine synthase (EC 6.3.5.3). Genes: purL (PIGHUM_04086, A0A3P4B7G7)
  N(2)-formyl-N(1)-(5-phospho-beta-D-ribosyl)glycinamide + L-glutamine + ATP + H2O = 2-formamido-N(1)-(5-O-phospho-beta-D-ribosyl)acetamidine + L-glutamate + ADP + phosphate + H(+) [RHEA:17129]
Step 2 of 2: phosphoribosylformylglycinamidine cyclo-ligase (EC 6.3.3.1). Genes: purM (PIGHUM_04047, A0A3P4B9Z5)
  2-formamido-N(1)-(5-O-phospho-beta-D-ribosyl)acetamidine + ATP = 5-amino-1-(5-phospho-beta-D-ribosyl)imidazole + ADP + phosphate + H(+) [RHEA:23032]

Sub-pathway: 5-amino-1-(5-phospho-D-ribosyl)imidazole-4-carboxylate from 5-amino-1-(5-phospho-D-ribosyl)imidazole (N5-CAIR route)
Step 1 of 2: 5-(carboxyamino)imidazole ribonucleotide synthase (EC 6.3.4.18). Genes: purK (PIGHUM_02650, A0A3P4B2Q6)
  5-amino-1-(5-phospho-beta-D-ribosyl)imidazole + hydrogencarbonate + ATP = 5-carboxyamino-1-(5-phospho-D-ribosyl)imidazole + ADP + phosphate + 2 H(+) [RHEA:19317]
Step 2 of 2: 5-(carboxyamino)imidazole ribonucleotide mutase (EC 5.4.99.18). Genes: purE (PIGHUM_02651, A0A3P4B5Y6)
  5-carboxyamino-1-(5-phospho-D-ribosyl)imidazole + H(+) = 5-amino-1-(5-phospho-D-ribosyl)imidazole-4-carboxylate [RHEA:13193]

Sub-pathway: 5-amino-1-(5-phospho-D-ribosyl)imidazole-4-carboxamide from 5-amino-1-(5-phospho-D-ribosyl)imidazole-4-carboxylate
Step 1 of 2: phosphoribosylaminoimidazolesuccinocarboxamide synthase (EC 6.3.2.6). Genes: purC (PIGHUM_02665, A0A3P4B2R7)
  5-amino-1-(5-phospho-D-ribosyl)imidazole-4-carboxylate + L-aspartate + ATP = (2S)-2-[5-amino-1-(5-phospho-beta-D-ribosyl)imidazole-4-carboxamido]succinate + ADP + phosphate + 2 H(+) [RHEA:22628]
Step 2 of 2: adenylosuccinate lyase (EC 4.3.2.2). Genes: purB_2 (PIGHUM_03935, A0A3P4B9N1)
  N(6)-(1,2-dicarboxyethyl)-AMP = fumarate + AMP [RHEA:16853]
  (2S)-2-[5-amino-1-(5-phospho-beta-D-ribosyl)imidazole-4-carboxamido]succinate = 5-amino-1-(5-phospho-beta-D-ribosyl)imidazole-4-carboxamide + fumarate [RHEA:23920]

Sub-pathway: formate from 10-formyl-5,6,7,8-tetrahydrofolate
Step 1 of 1: formyltetrahydrofolate deformylase (EC 3.5.1.10). Genes: purU_1 (PIGHUM_00611, A0A3P4AWW9), purU_2 (PIGHUM_04003, A0A3P4B774)
  (6R)-10-formyltetrahydrofolate + H2O = (6S)-5,6,7,8-tetrahydrofolate + formate + H(+) [RHEA:19833]
